Valine, leucine and isoleucine degradation - Primulina eburnea
KEGG pathway pebu00280
Organism: Primulina eburnea (Eukaryotes > Plants > Eudicots > African violet family)
Projected from a reference pathway through KEGG orthologs, so not all of it need apply to this organism.
Class: Metabolism > Amino acid metabolism

## Leucine degradation, leucine => acetoacetate + acetyl-CoA (module M00036, complete in this genome)
(1) L-Leucine <=> 4-Methyl-2-oxopentanoate. L-Leucine + 2-Oxoglutarate <=> 4-Methyl-2-oxopentanoate + L-Glutamate (R01090, EC 2.6.1.42). Catalysed by branched-chain amino acid aminotransferase: 140806102, 140827628, 140841780.
(2) 4-Methyl-2-oxopentanoate + Enzyme N6-(lipoyl)lysine => [Dihydrolipoyllysine-residue (2-methylpropanoyl)transferase] S-(3-methylbutanoyl)dihydrolipoyllysine. 4-Methyl-2-oxopentanoate + Thiamin diphosphate <=> 3-Methyl-1-hydroxybutyl-ThPP + CO2 (R07601, EC 1.2.4.4). Catalysed by 2-oxoisovalerate dehydrogenase E1 component subunit alpha: 140805992, 140807517, 140816561; 2-oxoisovalerate dehydrogenase E1 component subunit beta: 140839355. Then: 3-Methyl-1-hydroxybutyl-ThPP + Enzyme N6-(lipoyl)lysine <=> [Dihydrolipoyllysine-residue (2-methylpropanoyl)transferase] S-(3-methylbutanoyl)dihydrolipoyllysine + Thiamin diphosphate (R07602, EC 1.2.4.4). Catalysed by 2-oxoisovalerate dehydrogenase E1 component subunit alpha: 140805992, 140807517, 140816561; 2-oxoisovalerate dehydrogenase E1 component subunit beta: 140839355.
(3) [Dihydrolipoyllysine-residue (2-methylpropanoyl)transferase] S-(3-methylbutanoyl)dihydrolipoyllysine => 3-Methylbutanoyl-CoA + Enzyme N6-(dihydrolipoyl)lysine. 3-Methylbutanoyl-CoA + Enzyme N6-(dihydrolipoyl)lysine <=> CoA + [Dihydrolipoyllysine-residue (2-methylpropanoyl)transferase] S-(3-methylbutanoyl)dihydrolipoyllysine (R04097, EC 2.3.1.168). Catalysed by 2-oxoisovalerate dehydrogenase E2 component (dihydrolipoyl transacylase): 140814570.
(4) Enzyme N6-(dihydrolipoyl)lysine => Enzyme N6-(lipoyl)lysine. Enzyme N6-(dihydrolipoyl)lysine + NAD+ <=> Enzyme N6-(lipoyl)lysine + NADH + H+ (R07618, EC 1.8.1.4). Catalysed by dihydrolipoyl dehydrogenase: 140813347, 140827525, 140832898.
(5) From the product of step 3: 3-Methylbutanoyl-CoA => 3-Methylcrotonyl-CoA. 3-Methylbutanoyl-CoA + FAD <=> 3-Methylcrotonyl-CoA + FADH2 (R04095, EC 1.3.8.4, 1.3.8.7). Catalysed by acyl-CoA dehydrogenase: 140811661; isovaleryl-CoA dehydrogenase: 140835039.
(6) 3-Methylcrotonyl-CoA => 3-Methylglutaconyl-CoA. ATP + 3-Methylcrotonyl-CoA + HCO3- <=> ADP + Orthophosphate + 3-Methylglutaconyl-CoA (R04138, EC 6.4.1.4). Catalysed by 3-methylcrotonyl-CoA carboxylase alpha subunit: 140831775; 3-methylcrotonyl-CoA carboxylase beta subunit: 140809320.
(7) 3-Methylglutaconyl-CoA <=> (S)-3-Hydroxy-3-methylglutaryl-CoA. (S)-3-Hydroxy-3-methylglutaryl-CoA <=> 3-Methylglutaconyl-CoA + H2O (R02085, EC 4.2.1.18). Catalysed by methylglutaconyl-CoA hydratase: 140807359, 140807711.
(8) (S)-3-Hydroxy-3-methylglutaryl-CoA => Acetoacetate. (S)-3-Hydroxy-3-methylglutaryl-CoA <=> Acetyl-CoA + Acetoacetate (R01360, EC 4.1.3.4). Catalysed by hydroxymethylglutaryl-CoA lyase: 140818079, 140833767.

## Further reactions
  3-Methyl-2-oxobutanoic acid + Thiamin diphosphate => 2-Methyl-1-hydroxypropyl-ThPP. 3-Methyl-2-oxobutanoic acid + Thiamin diphosphate <=> 2-Methyl-1-hydroxypropyl-ThPP + CO2 (R07599, EC 1.2.4.4). Catalysed by 2-oxoisovalerate dehydrogenase E1 component subunit alpha: 140805992, 140807517, 140816561; 2-oxoisovalerate dehydrogenase E1 component subunit beta: 140839355.
  2-Methyl-1-hydroxypropyl-ThPP + Enzyme N6-(lipoyl)lysine <=> [Dihydrolipoyllysine-residue (2-methylpropanoyl)transferase] S-(2-methylpropanoyl)dihydrolipoyllysine + Thiamin diphosphate (R07600, EC 1.2.4.4). Catalysed by 2-oxoisovalerate dehydrogenase E1 component subunit alpha: 140805992, 140807517, 140816561; 2-oxoisovalerate dehydrogenase E1 component subunit beta: 140839355.
  (S)-3-Methyl-2-oxopentanoic acid + Thiamin diphosphate => 2-Methyl-1-hydroxybutyl-ThPP. (S)-3-Methyl-2-oxopentanoic acid + Thiamin diphosphate <=> 2-Methyl-1-hydroxybutyl-ThPP + CO2 (R07603, EC 1.2.4.4). Catalysed by 2-oxoisovalerate dehydrogenase E1 component subunit alpha: 140805992, 140807517, 140816561; 2-oxoisovalerate dehydrogenase E1 component subunit beta: 140839355.
  Enzyme N6-(lipoyl)lysine + 2-Methyl-1-hydroxybutyl-ThPP => [Dihydrolipoyllysine-residue (2-methylpropanoyl)transferase] S-(2-methylbutanoyl)dihydrolipoyllysine + Thiamin diphosphate. 2-Methyl-1-hydroxybutyl-ThPP + Enzyme N6-(lipoyl)lysine <=> [Dihydrolipoyllysine-residue (2-methylpropanoyl)transferase] S-(2-methylbutanoyl)dihydrolipoyllysine + Thiamin diphosphate (R07604, EC 1.2.4.4). Catalysed by 2-oxoisovalerate dehydrogenase E1 component subunit alpha: 140805992, 140807517, 140816561; 2-oxoisovalerate dehydrogenase E1 component subunit beta: 140839355.
  [Dihydrolipoyllysine-residue (2-methylpropanoyl)transferase] S-(2-methylbutanoyl)dihydrolipoyllysine => (S)-2-Methylbutanoyl-CoA + Enzyme N6-(dihydrolipoyl)lysine. (S)-2-Methylbutanoyl-CoA + Enzyme N6-(dihydrolipoyl)lysine <=> CoA + [Dihydrolipoyllysine-residue (2-methylpropanoyl)transferase] S-(2-methylbutanoyl)dihydrolipoyllysine (R03174, EC 2.3.1.168). Catalysed by 2-oxoisovalerate dehydrogenase E2 component (dihydrolipoyl transacylase): 140814570.
  (S)-2-Methylbutanoyl-CoA => 2-Methylbut-2-enoyl-CoA. (S)-2-Methylbutanoyl-CoA + Acceptor <=> 2-Methylbut-2-enoyl-CoA + Reduced acceptor (R03172, EC 1.3.8.7). Catalysed by acyl-CoA dehydrogenase: 140811661.
  2-Methylbut-2-enoyl-CoA => (2S,3S)-3-Hydroxy-2-methylbutanoyl-CoA. (2S,3S)-3-Hydroxy-2-methylbutanoyl-CoA <=> 2-Methylbut-2-enoyl-CoA + H2O (R04204, EC 4.2.1.17). Catalysed by enoyl-CoA hydratase: 140833103, 140833106, 140833116.
  2-Methylacetoacetyl-CoA => Propanoyl-CoA + Acetyl-CoA. Propanoyl-CoA + Acetyl-CoA <=> CoA + 2-Methylacetoacetyl-CoA (R00927, EC 2.3.1.16). Catalysed by acetyl-CoA acyltransferase 1: 140812454, 140814428, 140830878.
  Acetyl-CoA <=> Acetoacetyl-CoA. 2 Acetyl-CoA <=> CoA + Acetoacetyl-CoA (R00238, EC 2.3.1.16, 2.3.1.9). Catalysed by acetyl-CoA C-acetyltransferase: 140809457, 140811542, 140813677, 140841552; acetyl-CoA acyltransferase 1: 140812454, 140814428, 140830878.
  Acetyl-CoA + Acetoacetyl-CoA => (S)-3-Hydroxy-3-methylglutaryl-CoA. (S)-3-Hydroxy-3-methylglutaryl-CoA + CoA <=> Acetyl-CoA + H2O + Acetoacetyl-CoA (R01978, EC 2.3.3.10). Catalysed by hydroxymethylglutaryl-CoA synthase: 140828829, 140834591.
  [Dihydrolipoyllysine-residue (2-methylpropanoyl)transferase] S-(2-methylpropanoyl)dihydrolipoyllysine => 2-Methylpropanoyl-CoA + Enzyme N6-(dihydrolipoyl)lysine. 2-Methylpropanoyl-CoA + Enzyme N6-(dihydrolipoyl)lysine <=> CoA + [Dihydrolipoyllysine-residue (2-methylpropanoyl)transferase] S-(2-methylpropanoyl)dihydrolipoyllysine (R02662, EC 2.3.1.168). Catalysed by 2-oxoisovalerate dehydrogenase E2 component (dihydrolipoyl transacylase): 140814570.
  2-Methylpropanoyl-CoA => 2-Methylprop-2-enoyl-CoA. 2-Methylpropanoyl-CoA + Acceptor <=> 2-Methylprop-2-enoyl-CoA + Reduced acceptor (R02661, EC 1.3.8.7). Catalysed by acyl-CoA dehydrogenase: 140811661.
  2-Methylprop-2-enoyl-CoA => (S)-3-Hydroxyisobutyryl-CoA. 2-Methylprop-2-enoyl-CoA + H2O <=> (S)-3-Hydroxyisobutyryl-CoA (R04224, EC 4.2.1.17). Catalysed by enoyl-CoA hydratase: 140833103, 140833106, 140833116.
  (S)-3-Hydroxyisobutyryl-CoA => (S)-3-Hydroxyisobutyrate. (S)-3-Hydroxyisobutyryl-CoA + H2O <=> CoA + (S)-3-Hydroxyisobutyrate (R05064, EC 3.1.2.4). Catalysed by 3-hydroxyisobutyryl-CoA hydrolase: 140809115, 140810972, 140834443, 140838532, 140838624, 140839626.
  (S)-3-Hydroxyisobutyrate <=> (S)-Methylmalonate semialdehyde. (S)-3-Hydroxyisobutyrate + NAD+ <=> (S)-Methylmalonate semialdehyde + NADH + H+ (R05066, EC 1.1.1.31). Catalysed by 3-hydroxyisobutyrate dehydrogenase: 140811737, 140825909; 3-hydroxyisobutyrate/3-hydroxypropionate dehydrogenase: 140836687.
  (S)-Methylmalonate semialdehyde => Methylmalonate. (S)-Methylmalonate semialdehyde + NAD+ + H2O <=> Methylmalonate + NADH + H+ (R03869, EC 1.2.1.3). Catalysed by aldehyde dehydrogenase (NAD+): 140806816, 140819682, 140822828, 140832861, 140832908, 140837425, 140840283; aldehyde dehydrogenase family 7 member A1: 140841197.
  Methylmalonate => (R)-Methylmalonyl-CoA. Methylmalonate + CoA + ATP <=> (R)-Methylmalonyl-CoA + AMP + Diphosphate (R03383, EC 6.2.1.-). Catalysed by malonyl-CoA/methylmalonyl-CoA synthetase: 140832695.
  3-Methylcrotonyl-CoA <=> 3-Hydroxyisovaleryl-CoA. 3-Hydroxyisovaleryl-CoA <=> 3-Methylcrotonyl-CoA + H2O (R04137, EC 4.2.1.17). Catalysed by enoyl-CoA hydratase: 140833103, 140833106, 140833116.
  L-Valine <=> 3-Methyl-2-oxobutanoic acid. L-Valine + 2-Oxoglutarate <=> 3-Methyl-2-oxobutanoic acid + L-Glutamate (R01214, EC 2.6.1.42). Catalysed by branched-chain amino acid aminotransferase: 140806102, 140827628, 140841780.
  (R)-3-Amino-2-methylpropanoate <=> 2-Methyl-3-oxopropanoate. (R)-3-Amino-2-methylpropanoate + Pyruvate <=> 2-Methyl-3-oxopropanoate + L-Alanine (R02050, EC 2.6.1.40). Catalysed by alanine-glyoxylate transaminase / (R)-3-amino-2-methylpropionate-pyruvate transaminase: 140823078, 140837007, 140839938.
  2-Methyl-3-oxopropanoate => Propanoyl-CoA. 2-Methyl-3-oxopropanoate + CoA + NAD+ <=> Propanoyl-CoA + CO2 + NADH + H+ (R00922, EC 1.2.1.27). Catalysed by malonate-semialdehyde dehydrogenase (acetylating) / methylmalonate-semialdehyde dehydrogenase: 140841917, 140841918.
  L-Isoleucine <=> (S)-3-Methyl-2-oxopentanoic acid. L-Isoleucine + 2-Oxoglutarate <=> (S)-3-Methyl-2-oxopentanoic acid + L-Glutamate (R02199, EC 2.6.1.42). Catalysed by branched-chain amino acid aminotransferase: 140806102, 140827628, 140841780.

## Modules complete in this genome
  Leucine degradation, leucine => acetoacetate + acetyl-CoA (M00036)
